A KEGG organism pathway
Organism: Xanthomonas rydalmerensis (Prokaryotes > Bacteria > other Gammaproteobacteria > Xanthomonas)
The steps and any description are KEGG's general ones. This genome's genes are matched to them by orthology.
Only part of this genome's gene assignments is listed here.

## Reaction sequence 1 (genes listed for only part of it)
(1) Pyruvate => (S)-2-Acetolactate. (S)-2-Acetolactate + CO2 <=> 2 Pyruvate (R00226, EC 2.2.1.6). Catalysed by acetolactate synthase I/II/III large subunit: ilvG (QN244_04680).
(2) (S)-2-Acetolactate <=> 3-Hydroxy-3-methyl-2-oxobutanoic acid (R05071, EC 1.1.1.86). Catalysed by ketol-acid reductoisomerase: ilvC (QN244_04685).
(3) 3-Hydroxy-3-methyl-2-oxobutanoic acid <=> (R)-2,3-Dihydroxy-3-methylbutanoate. (R)-2,3-Dihydroxy-3-methylbutanoate + NADP+ <=> 3-Hydroxy-3-methyl-2-oxobutanoic acid + NADPH + H+ (R04440, EC 1.1.1.86). Catalysed by ketol-acid reductoisomerase: ilvC.
* Alternative to steps 2-3: (S)-2-Acetolactate => (R)-2,3-Dihydroxy-3-methylbutanoate. (R)-2,3-Dihydroxy-3-methylbutanoate + NADP+ <=> (S)-2-Acetolactate + NADPH + H+ (R04439, EC 1.1.1.86). Catalysed by ketol-acid reductoisomerase: ilvC.
(4) (R)-2,3-Dihydroxy-3-methylbutanoate => 3-Methyl-2-oxobutanoic acid. (R)-2,3-Dihydroxy-3-methylbutanoate <=> 3-Methyl-2-oxobutanoic acid + H2O (R04441, EC 4.2.1.9). Catalysed by dihydroxy-acid dehydratase: ilvD (QN244_01905).
(5) 3-Methyl-2-oxobutanoic acid => L-Valine. Reaction R01214.
(6) New starting compound: 2-Oxobutanoate => (S)-2-Aceto-2-hydroxybutanoate. Pyruvate + 2-Oxobutanoate <=> (S)-2-Aceto-2-hydroxybutanoate + CO2 (R08648, EC 2.2.1.6). Catalysed by acetolactate synthase I/II/III large subunit: ilvG.
(7) (S)-2-Aceto-2-hydroxybutanoate <=> (R)-3-Hydroxy-3-methyl-2-oxopentanoate (R05069, EC 1.1.1.86). Catalysed by ketol-acid reductoisomerase: ilvC.
(8) (R)-3-Hydroxy-3-methyl-2-oxopentanoate <=> (R)-2,3-Dihydroxy-3-methylpentanoate. (R)-2,3-Dihydroxy-3-methylpentanoate + NADP+ <=> (R)-3-Hydroxy-3-methyl-2-oxopentanoate + NADPH + H+ (R05068, EC 1.1.1.86). Catalysed by ketol-acid reductoisomerase: ilvC.
(9) (R)-2,3-Dihydroxy-3-methylpentanoate => (S)-3-Methyl-2-oxopentanoic acid. (R)-2,3-Dihydroxy-3-methylpentanoate <=> (S)-3-Methyl-2-oxopentanoic acid + H2O (R05070, EC 4.2.1.9). Catalysed by dihydroxy-acid dehydratase: ilvD.
(10) (S)-3-Methyl-2-oxopentanoic acid => L-Isoleucine. Reaction R02199.

## Reaction sequence 2 (genes listed for only part of it)
(1) 3-Methyl-2-oxobutanoic acid + Acetyl-CoA => alpha-Isopropylmalate. Reaction R01213.
(2) alpha-Isopropylmalate <=> (2R,3S)-3-Isopropylmalate. alpha-Isopropylmalate <=> 2-Isopropylmaleate + H2O (R03968, EC 4.2.1.33). Catalysed by 3-isopropylmalate/(R)-2-methylmalate dehydratase large subunit: leuC (QN244_04660); 3-isopropylmalate/(R)-2-methylmalate dehydratase small subunit: leuD (QN244_04650). Then: (2R,3S)-3-Isopropylmalate <=> 2-Isopropylmaleate + H2O (R04001, EC 4.2.1.33). Catalysed by 3-isopropylmalate/(R)-2-methylmalate dehydratase large subunit: leuC; 3-isopropylmalate/(R)-2-methylmalate dehydratase small subunit: leuD.
(3) (2R,3S)-3-Isopropylmalate => 4-Methyl-2-oxopentanoate. (2R,3S)-3-Isopropylmalate + NAD+ <=> (2S)-2-Isopropyl-3-oxosuccinate + NADH + H+ (R04426, EC 1.1.1.85). Catalysed by 3-isopropylmalate dehydrogenase: leuB (QN244_04645). Then: 4-Methyl-2-oxopentanoate + CO2 <=> (2S)-2-Isopropyl-3-oxosuccinate (R01652). Non-enzymatic.

## Reaction sequence 3 (genes listed for only part of it)
(1) Pyruvate => (R)-2-Methylmalate. Reaction R07399.
(2) (R)-2-Methylmalate => 2-Methylmaleate. (R)-2-Methylmalate <=> 2-Methylmaleate + H2O (R03896, EC 4.2.1.35). Catalysed by 3-isopropylmalate/(R)-2-methylmalate dehydratase large subunit: leuC; 3-isopropylmalate/(R)-2-methylmalate dehydratase small subunit: leuD.
(3) 2-Methylmaleate => D-erythro-3-Methylmalate. 2-Methylmaleate + H2O <=> D-erythro-3-Methylmalate (R03898, EC 4.2.1.35). Catalysed by 3-isopropylmalate/(R)-2-methylmalate dehydratase large subunit: leuC; 3-isopropylmalate/(R)-2-methylmalate dehydratase small subunit: leuD.
(4) D-erythro-3-Methylmalate => 2-Oxobutanoate. 2-Oxobutanoate + CO2 + NADH + H+ <=> D-erythro-3-Methylmalate + NAD+ (R00994, EC 1.1.1.85). Catalysed by 3-isopropylmalate dehydrogenase: leuB.

## Further reactions
* L-Threonine => 2-Oxobutanoate. L-Threonine <=> 2-Oxobutanoate + Ammonia (R00996, EC 4.3.1.19). Catalysed by threonine dehydratase: QN244_04670.
* 3-Methyl-2-oxobutanoic acid <=> L-Valine. L-Valine + Pyruvate <=> 3-Methyl-2-oxobutanoic acid + L-Alanine (R01215, EC 2.6.1.66). Catalysed by alanine-synthesizing transaminase: QN244_04470.

The pathway described above: Valine, leucine and isoleucine biosynthesis - Xanthomonas rydalmerensis
KEGG pathway xry00290
Class: Metabolism > Amino acid metabolism

## Modules complete in this genome
* Valine/isoleucine biosynthesis, pyruvate => valine / 2-oxobutanoate => isoleucine (M00019)
* Isoleucine biosynthesis, threonine => 2-oxobutanoate => isoleucine (M00570)
* Leucine biosynthesis, 2-oxoisovalerate => 2-oxoisocaproate (M00432)
